Disease: Extrahepatic Portal Vein Obstruction
Species: Mus musculus
Database: Rat Genome Database disease ontology annotations
Description: Obstruction by a blood clot (THROMBUS) or malignant obstruction of that part of the portal vein not surrounded by liver tissue.
Identifier: DOID:9003356
Parent terms: is a Portal Vein Obstruction
Evidence codes: ISO sequence orthology

Genes annotated directly (1):
- F7 (coagulation factor VII): ISO PMID:17660074
